A KEGG organism pathway
Organism: Sulfolobus acidocaldarius SUSAZ (Prokaryotes > Archaea > Thermoproteota > Sulfolobus)
The steps and any description are KEGG's general ones. This genome's genes are matched to them by orthology.

Reactions:
* 2-Oxoglutarate + Taurine => L-Glutamate + Sulfoacetaldehyde. Taurine + 2-Oxoglutarate <=> Sulfoacetaldehyde + L-Glutamate (R01684, EC 2.6.1.55). Catalysed by taurine---2-oxoglutarate transaminase: SUSAZ_09750.
* L-Glutamate => 2-Oxoglutarate. L-Glutamate + NAD+ + H2O <=> 2-Oxoglutarate + Ammonia + NADH + H+ (R00243, EC 1.4.1.2). Catalysed by glutamate dehydrogenase: SUSAZ_00780.
* Taurine => 5-L-Glutamyl-taurine. (5-L-Glutamyl)-peptide + Taurine <=> Peptide + 5-L-Glutamyl-taurine (R01687, EC 2.3.2.2). Catalysed by gamma-glutamyltranspeptidase / glutathione hydrolase: SUSAZ_02150.

This pathway is Taurine and hypotaurine metabolism - Sulfolobus acidocaldarius SUSAZ.
KEGG pathway sacs00430
Class: Metabolism > Metabolism of other amino acids
